# Teichoic acid biosynthesis - Actinomyces capricornis
KEGG pathway acap00552
Organism: Actinomyces capricornis (Prokaryotes > Bacteria > Actinomycetota > Actinomyces)
The steps and any description are KEGG's general ones. This genome's genes are matched to them by orthology.
Class: Metabolism > Glycan biosynthesis and metabolism

Teichoic acids (TAs) are a class of cell surface glycopolymers found in the cell wall of Gram-positive bacteria. They are anionic polymers consisting of glycerol phosphate (GroP) or ribitol phosphate (RboP) repeat units linked by phosphodiester bonds. There are two types of teichoic acids: wall teichoic acid (WTA), which is attached to peptidoglycan by a disaccharide linkage unit, and lipoteichoic acid (LTA), which is attached to the plasma membrane by the Glc-DAG anchor. The repat units of both WTA and LTA may further be modified by glycosyl residues and/or D-alanine esters, generating structural variations.

## Reactions
- CDP-choline + (FucNAc4N)1 (GalNAc)2 (Glc)1 (Rib-ol)1 (P)1 (PP-Und)1 => (Cho)1 (FucNAc4N)1 (GalNAc)2 (Glc)1 (Rib-ol)1 (P)2 (PP-Und)1. CDP-choline + G13199 <=> CMP + G13200 (R12821, EC 2.7.8.-). Catalysed by lipopolysaccharide cholinephosphotransferase: MANAM107_05050, licD1 (MANAM107_05080).
- di-trans,poly-cis-Undecaprenyl diphosphate => di-trans,poly-cis-Undecaprenyl phosphate. di-trans,poly-cis-Undecaprenyl diphosphate + H2O <=> di-trans,poly-cis-Undecaprenyl phosphate + Orthophosphate (R05627, EC 3.6.1.27). Catalysed by undecaprenyl-diphosphatase: uppP1 (MANAM107_04700).
- UDP-N-acetyl-D-glucosamine + di-trans,poly-cis-Undecaprenyl phosphate => N-Acetyl-alpha-D-glucosaminyl-diphospho-ditrans,octacis-undecaprenol. UDP-N-acetyl-D-glucosamine + di-trans,poly-cis-Undecaprenyl phosphate <=> N-Acetyl-alpha-D-glucosaminyl-diphospho-ditrans,octacis-undecaprenol + UMP (R12859, EC 2.7.8.33). Catalysed by UDP-GlcNAc:undecaprenyl-phosphate/decaprenyl-phosphate GlcNAc-1-phosphate transferase: MANAM107_17770.
- UDP-D-glucose + 1,2-Diacyl-sn-glycerol => alpha-Glc-DAG. UDP-D-glucose + 1,2-Diacyl-sn-glycerol <=> UDP + alpha-Glc-DAG (R12902, EC 2.4.1.337). Catalysed by 1,2-diacylglycerol 3-alpha-glucosyltransferase: MANAM107_21250.

## Compounds on the reference map, across all species
UDP-N-acetyl-alpha-D-glucosamine; Choline; D-Alanine; CDP-choline; Phosphatidylglycerol; CDP-glycerol; Choline phosphate; 1,2-Diacyl-sn-glycerol; CDP-ribitol; di-trans,poly-cis-Undecaprenyl diphosphate; UDP-2-acetamido-4-dehydro-2,6-dideoxyglucose; di-trans,poly-cis-Undecaprenyl phosphate; N-Acetyl-beta-D-mannosaminyl-(1->4)-N-acetyl-alpha-D-glucosaminyl-diphospho-ditrans,octacis-undecaprenol; UDP-D-glucose; UDP-D-galactose; UDP-N-acetyl-D-glucosamine; UDP-N-acetyl-D-galactosamine; UDP-N-acetyl-D-mannosamine; beta-GlcNAc-P-undecaprenol; N-Acetyl-alpha-D-glucosaminyl-diphospho-ditrans,octacis-undecaprenol; 4-O-[(2R)-1-Glycerophospho]-N-acetyl-beta-D-mannosaminyl-(1->4)-N-acetyl-alpha-D-glucosaminyl-diphospho-ditrans,octacis-undecaprenol; PolyGroP-WTA; alpha-Glycosylated WTA; Und-PP-GlcNAc-ManNAc-GroP-RboP; PolyRboP-WTA; beta-Glycosylated WTA; (Ala)1 (Glc)1 (GlcNAc)1 (Gro)1 (ManNAc)1 (Rib-ol)2 (*)1 (P)3 (PP-Und)1; (GlcNAc)1 (Gro)2 (ManNAc)1 (P)2 (PP-Und)1; (GlcNAc)1 (Gro)2 (ManNAc)1 (Rib-ol)1 (*)1 (P)3 (PP-Und)1; alpha-O-GlcNAcylated WTA; (Ala)1 (GlcNAc)2 (Gro)2 (ManNAc)1 (Rib-ol)1 (*)1 (P)3 (PP-Und)1; beta-O-GlcNAcylated WTA; (Ala)1 (GlcNAc)2 (Gro)2 (ManNAc)1 (Rib-ol)1 (*)1 (P)3 (PP-Und)1; (GlcNAc)2 (Gro)2 (ManNAc)1 (Rib-ol)1 (*)1 (P)3 (PP-Und)1; (Ala)1 (GlcNAc)2 (Gro)2 (ManNAc)1 (Rib-ol)1 (*)1 (P)3 (PP-Und)1; (Ala)1 (Glc)1 (GlcNAc)1 (Gro)2 (ManNAc)1 (*)1 (P)2 (PP-Und)1; beta-Glc-DAG; Glc2-DAG; GroP-Glc2DAG; Polyglycerolphosphate lipoteichoic acid; (DAG)1 (Glc)2 (GlcNAc)1 (Gro)2 (*)1 (P)2; (Ala)1 (DAG)1 (Glc)2 (GlcNAc)1 (Gro)2 (*)1 (P)2; alpha-Glc-DAG; GalGlc-DAG; GroP-Gal-Glc-DAG; Polyglycerolphosphate lipoteichoic acid; Und-P-Gal; (DAG)1 (Gal)2 (Glc)1 (Gro)2 (*)1 (P)2; (Ala)1 (DAG)1 (Gal)2 (Glc)1 (Gro)2 (*)1 (P)2; UDP-AATGal; (FucNAc4N)1 (PP-Und)1; (FucNAc4N)1 (Glc)1 (PP-Und)1; (FucNAc4N)1 (Glc)1 (Rib-ol)1 (P)1 (PP-Und)1; (FucNAc4N)1 (GalNAc)1 (Glc)1 (Rib-ol)1 (P)1 (PP-Und)1; (FucNAc4N)1 (GalNAc)2 (Glc)1 (Rib-ol)1 (P)1 (PP-Und)1; (Cho)1 (FucNAc4N)1 (GalNAc)2 (Glc)1 (Rib-ol)1 (P)2 (PP-Und)1; (Cho)2 (FucNAc4N)1 (GalNAc)2 (Glc)1 (Rib-ol)1 (P)3 (PP-Und)1; (Cho)4 (FucNAc4N)2 (GalNAc)4 (Glc)2 (Rib-ol)2 (*)1 (P)6 (PP-Und)1; (Cho)4 (DAG)1 (FucNAc4N)2 (GalNAc)4 (Glc)3 (Rib-ol)2 (*)1 (P)6

## Related pathways
- Glycerolipid metabolism; Terpenoid backbone biosynthesis
